UDP-alpha-D-glucuronate biosynthesis in Sphingomonas koreensis

Class: Nucleotide-sugar biosynthesis. Proteins placed by automatic annotation (unreviewed entries).

Sub-pathway: UDP-alpha-D-glucuronate from UDP-alpha-D-glucose
Step 1 of 1: UDP-glucose 6-dehydrogenase (EC 1.1.1.22). Genes: BRX40_16210 (A0A1L6JCX5)
  UDP-alpha-D-glucose + 2 NAD(+) + H2O = UDP-alpha-D-glucuronate + 2 NADH + 3 H(+) [RHEA:23596]
